Organism: Oryza alta
Source: MapMan bin assignment (PLAZA 5.0)

Genes assigned to this bin (8):
GWHGAZTO004216, GWHGAZTO020769, GWHGAZTO037641, GWHGAZTO045150, GWHGAZTO056541, GWHGAZTO072392, GWHGAZTO086479, GWHGAZTO092660

MapMan bin: Lipid metabolism > sphingolipid biosynthesis > sphingobase hydroxylase (SBH)
Identifier: 5.4.4
Parent bin: Lipid metabolism > sphingolipid biosynthesis
